Organism: Alteribacillus persepolensis. Proteins placed by automatic annotation (unreviewed entries).

Sub-pathway: D-alanine from L-alanine
Step 1 of 1: alanine racemase (EC 5.1.1.1). Genes: SAMN05192534_11225 (A0A1G8FGM8)
  L-alanine = D-alanine [RHEA:20249]

Pathway: D-alanine biosynthesis (amino-acid biosynthesis) in Alteribacillus persepolensis.
